Gluconeogenesis in Palleronia caenipelagi

Class: Carbohydrate biosynthesis. Proteins placed by automatic annotation (unreviewed entries).

Member: glucose-6-phosphate isomerase (EC 5.3.1.9). Genes: pgi (FEV53_11590, A0A547PXK0)
  alpha-D-glucose 6-phosphate = beta-D-fructose 6-phosphate [RHEA:11816]
Member: triose-phosphate isomerase (EC 5.3.1.1). Genes: tpiA (FEV53_02730, A0A547Q9M7)
  D-glyceraldehyde 3-phosphate = dihydroxyacetone phosphate [RHEA:18585]
Member: phosphoenolpyruvate carboxykinase (ATP) (EC 4.1.1.49). Genes: pckA (FEV53_00680, A0A547QB19)
  oxaloacetate + ATP = phosphoenolpyruvate + ADP + CO2 [RHEA:18617]
Member: pyruvate carboxylase (EC 6.4.1.1). Genes: FEV53_12960 (A0A547PTF8)
  hydrogencarbonate + pyruvate + ATP = oxaloacetate + ADP + phosphate + H(+) [RHEA:20844]
